A KEGG organism pathway
Organism: Poecilia formosa (Amazon molly) (Eukaryotes > Animals > Fishes > other Teleostei)
Derived from the reference map by orthology, which does not show that the pathway is active here.

[Reactions]
  Morphine (BAN) => Morphine-3-glucuronide. Morphine + UDP-glucuronate <=> Morphine-3-glucuronide + UDP (R08262, EC 2.4.1.17). Catalysed by glucuronosyltransferase: ugt1a1 (103150643), 107833985, 103156670, 103130350, 103138359, 103140189, 107836847, 103142058, 103140176, 103147330, 103141980, 103141982, 103156683.
  Morphine (BAN) => Morphine-6-glucuronide. Morphine + UDP-glucuronate <=> Morphine-6-glucuronide + UDP (R08263, EC 2.4.1.17). Catalysed by glucuronosyltransferase: ugt1a1, 107833985, 103156670, 103130350, 103138359, 103140189, 107836847, 103142058, 103140176, 103147330, 103141980, 103141982, 103156683.
  Codeine (USP) => Codeine-6-glucuronide. UDP-glucuronate + Codeine <=> UDP + Codeine-6-glucuronide (R08261, EC 2.4.1.17). Catalysed by glucuronosyltransferase: ugt1a1, 107833985, 103156670, 103130350, 103138359, 103140189, 107836847, 103142058, 103140176, 103147330, 103141980, 103141982, 103156683.
  Tamoxifen (INN) => Tamoxifen N-oxide. Tamoxifen + Oxygen + NADPH + H+ <=> Tamoxifen N-oxide + NADP+ + H2O (R08266, EC 1.14.13.8). Catalysed by dimethylaniline monooxygenase (N-oxide forming) / hypotaurine monooxygenase: 103137168, 103137048, 103137049.
  Aldophosphamide => 4-Glutathionyl cyclophosphamide. Aldophosphamide + Glutathione <=> 4-Glutathionyl cyclophosphamide + H2O (R08280, EC 2.5.1.18). Catalysed by glutathione S-transferase: gstt1b (103138122), 103151067, mgst1.2 (103138763), mgst2 (103131845), 103133533, 103133534, mgst3a (103140002), mgst3b (103153610), gsta.1 (103134064), 103154422, 103143309, 103143311, gstr (103143312), 103143313, 103143334, 107832871; glutathione S-transferase kappa 1: gstk1 (103136716).
  Aldophosphamide => Alcophosphamide. Aldophosphamide + NADH + H+ <=> Alcophosphamide + NAD+ (R08281, EC 1.1.1.1). Catalysed by S-(hydroxymethyl)glutathione dehydrogenase / alcohol dehydrogenase: 103132123, 103132124, 103132667, 103137351, 103137353.
  Aldophosphamide => Carboxyphosphamide. Aldophosphamide + NAD+ + H2O <=> Carboxyphosphamide + NADH + H+ (R08282, EC 1.2.1.5). Catalysed by aldehyde dehydrogenase (NAD(P)+): aldh3b1 (103154363), aldh3b4 (103142889).
  Aldophosphamide => Carboxyphosphamide. Aldophosphamide + NADP+ + H2O <=> Carboxyphosphamide + NADPH + H+ (R08283, EC 1.2.1.5). Catalysed by aldehyde dehydrogenase (NAD(P)+): aldh3b1, aldh3b4.
  2-Phenyl-1,3-propanediol monocarbamate => 3-Carbamoyl-2-phenylpropionaldehyde. 2-Phenyl-1,3-propanediol monocarbamate + NAD+ <=> 3-Carbamoyl-2-phenylpropionaldehyde + NADH + H+ (R08306, EC 1.1.1.1). Catalysed by S-(hydroxymethyl)glutathione dehydrogenase / alcohol dehydrogenase: 103132123, 103132124, 103132667, 103137351, 103137353.
  3-Carbamoyl-2-phenylpropionaldehyde => 3-Carbamoyl-2-phenylpropionic acid. 3-Carbamoyl-2-phenylpropionaldehyde + NAD+ + H2O <=> 3-Carbamoyl-2-phenylpropionic acid + NADH + H+ (R08307, EC 1.2.1.5). Catalysed by aldehyde dehydrogenase (NAD(P)+): aldh3b1, aldh3b4.
  4-Hydroxy-5-phenyltetrahydro-1,3-oxazin-2-one => 5-Phenyl-1,3-oxazinane-2,4-dione. 4-Hydroxy-5-phenyltetrahydro-1,3-oxazin-2-one + NAD+ <=> 5-Phenyl-1,3-oxazinane-2,4-dione + NADH + H+ (R08310, EC 1.1.1.1). Catalysed by S-(hydroxymethyl)glutathione dehydrogenase / alcohol dehydrogenase: 103132123, 103132124, 103132667, 103137351, 103137353.
  Didemethylcitalopram => Citalopram aldehyde. Didemethylcitalopram + H2O + Oxygen <=> Citalopram aldehyde + Ammonia + Hydrogen peroxide (R08348, EC 1.4.3.4). Catalysed by monoamine oxidase: 103144561, maoa (103151384).
  Citalopram aldehyde => Citalopram propionic acid. Citalopram aldehyde + H2O + Oxygen <=> Citalopram propionic acid + Hydrogen peroxide (R08349, EC 1.2.3.1). Catalysed by aldehyde oxidase: aox6 (103149483).
  Demethylcitalopram => Citalopram aldehyde. Demethylcitalopram + Oxygen + H2O <=> Citalopram aldehyde + Methylamine + Hydrogen peroxide (R08347, EC 1.4.3.4). Catalysed by monoamine oxidase: 103144561, maoa.
  Citalopram (USP/INN) => Citalopram aldehyde. Citalopram + Oxygen + H2O <=> Citalopram aldehyde + Dimethylamine + Hydrogen peroxide (R08346, EC 1.4.3.4). Catalysed by monoamine oxidase: 103144561, maoa.

[Compounds on the reference map, across all species]
Acrolein; Morphine; Hydroxytamoxifen; Codeine; Chloroacetaldehyde; Carbamazepine; Ifosfamide; Lidocaine; Tamoxifen; Methadone; Valproic acid; Oxcarbazepine; 10-Hydroxycarbazepine; Dihydroxycarbazepine; Carbamazepine-10,11-epoxide; Felbamate; Citalopram; 4-Hydroxycyclophosphamide; 4-Ketocyclophosphamide; Aldophosphamide; Carboxyphosphamide; Phosphoramide mustard; Cyclophosphamide; Levomethadyl acetate; 2,6-Dimethylaniline; 4-Glutathionyl cyclophosphamide; Normorphine; alpha-Hydroxytamoxifen; Tamoxifen N-oxide; N-Desmethyltamoxifen; Endoxifen; N,N-Didesmethyltamoxifen; alpha-Hydroxy-N-desmethyltamoxifen; Dechloroethylcyclophosphamide; Alcophosphamide; Nornitrogen mustard; 4-Hydroxyifosfamide; 4-Ketoifosfamide; 2-Dechloroethylifosfamide; Aldoifosfamide; Carboxyifosfamide; Alcoifosfamide; Isophosphoramide mustard; 3-Hydroxylidocaine; Monoethylglycinexylidide; Glycinexylidide; 4-Hydroxy-2,6-dimethylaniline; 2-Amino-3-methylbenzoate; 3-Hydroxymonoethylglycinexylidide; Norcodeine; Codeine-6-glucuronide; Morphine-6-glucuronide; 2-Hydroxyfelbamate; p-Hydroxyfelbamate; 2-Phenyl-1,3-propanediol monocarbamate; 3-Carbamoyl-2-phenylpropionaldehyde; 3-Carbamoyl-2-phenylpropionic acid; Atropaldehyde; 4-Hydroxy-5-phenyltetrahydro-1,3-oxazin-2-one; 5-Phenyl-1,3-oxazinane-2,4-dione; 2-Hydroxycarbamazepine; 3-Hydroxycarbamazepine; 2,3-Dihydroxycarbamazepine; 2-Hydroxyiminostilbene; 2H-Dibenz[b,f]azepin-2-one; Carbamazepine-o-quinone; Citalopram N-oxide; Demethylcitalopram; Didemethylcitalopram; Citalopram propionic acid; Citalopram aldehyde; Morphine-3-glucuronide; 2-n-Propyl-4-pentenoic acid; 4-Hydroxyvalproic acid; 5-Hydroxyvalproic acid; 3-Hydroxyvalproic acid; 3-Oxovalproic acid; 2-n-Propyl-2-pentenoic acid; 2-n-Propyl-3-pentenoic acid; 2-n-Propyl-4-oxopentanoic acid; 2-Propyl-2,4-pentadienoic acid; 2-Propylsuccinic acid; 2-Propylglutaric acid; 2-Ethylidene-1,5-dimethyl-3,3-diphenylpyrrolidine; 2-Ethyl-5-methyl-3,3-diphenyl-1-pyrroline; L-alpha-Acetyl-N-normethadol; L-alpha-Acetyl-N,N-dinormethadol

This pathway is Drug metabolism - cytochrome P450 - Poecilia formosa (Amazon molly).
KEGG pathway pfor00982
Class: Metabolism > Xenobiotics biodegradation and metabolism
